Organism: Exiguobacterium oxidotolerans. Proteins placed by automatic annotation (unreviewed entries).

Sub-pathway: protein N(6)-(lipoyl)lysine from lipoate
Step 1 of 2: lipoate--protein ligase (EC 6.3.1.20). Genes: lplJ (EXIGUO9Y_110031, A0A653I2R3)
  L-lysyl-[lipoyl-carrier protein] + (R)-lipoate + ATP = N(6)-[(R)-lipoyl]-L-lysyl-[lipoyl-carrier protein] + AMP + diphosphate + H(+) [RHEA:49288]

Pathway: protein lipoylation via exogenous pathway (protein modification) in Exiguobacterium oxidotolerans.
